One subsystem of 1686285.3 (emmamglass/ProbioticsAndWomensHealth), a genome-scale metabolic model of Leucobacter massiliensis: 4 reactions and 7 genes.
The model file names no subsystems; reactions are grouped by the subsystem or pathway that their identifiers have in BiGG, VMH, KEGG or MetaCyc, so a group may be only a fragment of its pathway.
The model names genes by KEGG entries, such as ltr:EVS81_11810. These are probably homologs, not this organism's own genes.

- D-Tagatose 6-phosphate + ATP <-> D-Tagatose 1,6-biphosphate + ADP + H+ in the cytosol. ATP:D-tagatose-6-phosphate 1-phosphotransferase (EC 2.7.1.11, 2.7.1.144, 2.7.1.56), encoded by ltr:EVS81_11810.
- UDP-glucose <-> UDP-galactose in the cytosol. 4-epimerase (EC 5.1.3.2), encoded by mcab:HXZ27_04050 or ltr:EVS81_11645 or cai:Caci_0994 or pfz:AV641_02710.
- UDP-galactose <-> UDP-D-galacto-1,4-furanose in the cytosol. UDP-D-galactopyranose furanomutase (EC 5.4.99.9), encoded by ltr:EVS81_11770.
- Sucrose + H2O <-> D-Fructose + ALPHA-D-GLUCOSE in the cytosol. Sucrose Alpha-Glucohydrolase (EC 3.2.1.10, 3.2.1.20, 3.2.1.26), encoded by dco:SAMEA4475696_1400.

Genes: ltr:EVS81_11810, mcab:HXZ27_04050, ltr:EVS81_11645, cai:Caci_0994, pfz:AV641_02710, ltr:EVS81_11770, dco:SAMEA4475696_1400

Subsystem: Galactose metabolism